Organism: Pseudidiomarina taiwanensis. Proteins placed by automatic annotation (unreviewed entries).

Member: D-alanine--D-alanine ligase (EC 6.3.2.4). Genes: ddl (CWI83_05755, A0A432ZKH2)
  2 D-alanine + ATP = D-alanyl-D-alanine + ADP + phosphate + H(+) [RHEA:11224]
Member: UDP-N-acetylmuramate dehydrogenase (EC 1.3.1.98). Genes: murB (CWI83_00010, A0A432ZM48)
  UDP-N-acetyl-alpha-D-muramate + NADP(+) = UDP-N-acetyl-3-O-(1-carboxyvinyl)-alpha-D-glucosamine + NADPH + H(+) [RHEA:12248]
Member: UDP-N-acetylmuramoyl-L-alanine--D-glutamate ligase (EC 6.3.2.9). Genes: murD (CWI83_05775, A0A432ZKN0)
  UDP-N-acetyl-alpha-D-muramoyl-L-alanine + D-glutamate + ATP = UDP-N-acetyl-alpha-D-muramoyl-L-alanyl-D-glutamate + ADP + phosphate + H(+) [RHEA:16429]
Member: UDP-N-acetylglucosamine 1-carboxyvinyltransferase (EC 2.5.1.7). Genes: murA (CWI83_05915, A0A432ZKR4)
  phosphoenolpyruvate + UDP-N-acetyl-alpha-D-glucosamine = UDP-N-acetyl-3-O-(1-carboxyvinyl)-alpha-D-glucosamine + phosphate [RHEA:18681]
Member: UDP-N-acetylmuramate--L-alanine ligase (EC 6.3.2.8). Genes: murC (CWI83_05760, A0A432ZKN4)
  UDP-N-acetyl-alpha-D-muramate + L-alanine + ATP = UDP-N-acetyl-alpha-D-muramoyl-L-alanine + ADP + phosphate + H(+) [RHEA:23372]
Member: UDP-N-acetylmuramoyl-L-alanyl-D-glutamate--2,6-diaminopimelate ligase (EC 6.3.2.13). Genes: murE (CWI83_05790, A0A432ZKW2)
  UDP-N-acetyl-alpha-D-muramoyl-L-alanyl-D-glutamate + meso-2,6-diaminopimelate + ATP = UDP-N-acetyl-alpha-D-muramoyl-L-alanyl-gamma-D-glutamyl-meso-2,6-diaminopimelate + ADP + phosphate + H(+) [RHEA:23676]
Member: peptidoglycan glycosyltransferase (EC 2.4.99.28). Genes: mrcB (CWI83_09350, A0A432ZCD6), CWI83_06980 (A0A432ZFI6), ftsW (CWI83_05770, A0A432ZL19), mrdB (CWI83_03915, A0A432ZP77)
  [GlcNAc-(1->4)-Mur2Ac(oyl-L-Ala-gamma-D-Glu-L-Lys-D-Ala-D-Ala)](n)-di-trans,octa-cis-undecaprenyl diphosphate + beta-D-GlcNAc-(1->4)-Mur2Ac(oyl-L-Ala-gamma-D-Glu-L-Lys-D-Ala-D-Ala)-di-trans,octa-cis-undecaprenyl diphosphate = [GlcNAc-(1->4)-Mur2Ac(oyl-L-Ala-gamma-D-Glu-L-Lys-D-Ala-D-Ala)](n+1)-di-trans,octa-cis-undecaprenyl diphosphate + di-trans,octa-cis-undecaprenyl diphosphate + H(+) [RHEA:23708]
Member: UDP-N-acetylmuramoyl-tripeptide--D-alanyl-D-alanine ligase (EC 6.3.2.10). Genes: murF (CWI83_05785, A0A432ZKU3)
  D-alanyl-D-alanine + UDP-N-acetyl-alpha-D-muramoyl-L-alanyl-gamma-D-glutamyl-meso-2,6-diaminopimelate + ATP = UDP-N-acetyl-alpha-D-muramoyl-L-alanyl-gamma-D-glutamyl-meso-2,6-diaminopimeloyl-D-alanyl-D-alanine + ADP + phosphate + H(+) [RHEA:28374]
Member: phospho-N-acetylmuramoyl-pentapeptide-transferase (EC 2.7.8.13). Genes: mraY (CWI83_05780, A0A432ZLY3)
  UDP-N-acetyl-alpha-D-muramoyl-L-alanyl-gamma-D-glutamyl-meso-2,6-diaminopimeloyl-D-alanyl-D-alanine + di-trans,octa-cis-undecaprenyl phosphate = di-trans,octa-cis-undecaprenyl diphospho-N-acetyl-alpha-D-muramoyl-L-alanyl-D-glutamyl-meso-2,6-diaminopimeloyl-D-alanyl-D-alanine + UMP [RHEA:28386]
Member: undecaprenyldiphospho-muramoylpentapeptide beta-N-acetylglucosaminyltransferase (EC 2.4.1.227). Genes: murG (CWI83_05765, A0A432ZKR0)
  di-trans,octa-cis-undecaprenyl diphospho-N-acetyl-alpha-D-muramoyl-L-alanyl-D-glutamyl-meso-2,6-diaminopimeloyl-D-alanyl-D-alanine + UDP-N-acetyl-alpha-D-glucosamine = di-trans,octa-cis-undecaprenyl diphospho-[N-acetyl-alpha-D-glucosaminyl-(1->4)]-N-acetyl-alpha-D-muramoyl-L-alanyl-D-glutamyl-meso-2,6-diaminopimeloyl-D-alanyl-D-alanine + UDP + H(+) [RHEA:31227]
Other members. Genes: mviN (CWI83_04815, A0A432ZK06), ftsI (CWI83_05795, A0A432ZKI8), mrdA (CWI83_03910, A0A432ZP06), CWI83_03930 (A0A432ZP21)

Pathway: peptidoglycan biosynthesis (cell wall biogenesis) in Pseudidiomarina taiwanensis.
